Organism: Novosphingobium marinum. Proteins placed by automatic annotation (unreviewed entries).

Sub-pathway: FMN from riboflavin (ATP route)
Step 1 of 1: riboflavin kinase (EC 2.7.1.26); FAD synthase (EC 2.7.7.2). Genes: FHS75_002055 (A0A7Y9XW61)
  riboflavin + ATP = FMN + ADP + H(+) [RHEA:14357]
  FMN + ATP + H(+) = FAD + diphosphate [RHEA:17237]

Pathway: FMN biosynthesis (cofactor biosynthesis) in Novosphingobium marinum.
